Protein modification > phosphorylation > protein kinase (WEE)
Setaria viridis, MapMan bin assignment (PLAZA 5.0)

Identifier: 18.4.19
Parent bin: Protein modification > phosphorylation

Genes assigned to this bin (2):
- LOC117846034 (wee1-like protein kinase)
- Sevir.7G245950
